Microglia pathogen phagocytosis pathway
Danio rerio pathway, WikiPathways WP3937
This pathway was inferred from Mus musculus pathway "Microglia Pathogen Phagocytosis Pathway", WP3626 revision 87399, with a 94.0% conversion rate.
Classified as: innate immune response pathway; microglial cell; Alzheimer's disease pathway

Pathogens are recognized by complement C1q or immunoglobulin (IgG) that bind to microglia complement receptors (e.g., ITGAM/ITGB2) or Fc-receptors (e.g., FCGR1) that signal via the immunoreceptor tyrosine-based activation motif (ITAM)-containing adaptor molecules TYROBP or FCER1G, respectively. Alternatively, pathogens are directly recognized by classical innate immune receptors (e.g., TREM2) that require the interaction with TYROBP for further signaling.

Proteins on this pathway have targeted assays available via the CPTAC Assay Portal.

How the pathway is wired (the order is not curated; it follows the arrows of the diagram):
1. (c1qa, C1QB, c1qc) -> Pathogen (dashed line)
2. Pathogen -> (TREM1, TREM2, TREM3) (dashed line)
3. Pathogen -> (ITGAM, itgb2) (dashed line)
4. Pathogen -> FCGR1A (dashed line)
5. IgG -> Pathogen (dashed line)
6. (plcg2 (meak7) {P}, LAT, CABZ01114581.1, vav2, vav3a) -> (rac1a, rac2, rac3a) (inhibited by ptpn6)
7. (rac1a, rac2, rac3a) -> (ncf1 {P}, ncf4, ncf2, rac1a, rac2, rac3a, cybb, cyba)
8. (rac1a, rac2, rac3a) -> NCKAP1L
9. (ncf1 {P}, ncf4, ncf2, rac1a, rac2, rac3a, cybb, cyba) => Oxygen
10. Oxygen -| Pathogen (dashed line)
11. NCKAP1L -> arpc1b
12. arpc1b -> Actin reorganization
13. Actin reorganization -> Phagocytosis migration
14. lyn -> (tyrobp {P}, cd247l {P})
15. lyn -> si:ch73-380l3.3 {P}
16. hck -> (tyrobp {P}, cd247l {P})
17. hck -> si:ch73-380l3.3 {P}
18. ptpn6 -| syk (dashed line)
19. syk -> plcg2 (meak7) {P}
20. syk -> Pik3 {P}
21. plcg2 (meak7) {P} -> PIP2
22. PIP2 => PIP3 (stimulated by Pik3 {P} (itself inhibited by ptpn6))
23. Pik3 {P} -> ncf1
24. cybb => (ncf1 {P}, ncf4, ncf2, rac1a, rac2, rac3a, cybb, cyba)
25. (ncf4, ncf2, ncf1) => (ncf1 {P}, ncf4, ncf2, rac1a, rac2, rac3a, cybb, cyba)

Also drawn, without a connecting line: Pik3 (pik3r1, pik3cg, pik3ca, pik3cd, pik3cb, pik3r2, pik3c3, pik3c2a, pik3r6b, pik3r3b)

Members (37): hck, c1qa, tyrobp, syk, pik3r1, si:ch73-380l3.3, cd247l, trem2, itgb2, lyn, ptpn6, meak7, lat, rac1a, rac2, rac3a, CABZ01114581.1, vav2, vav3a, nckap1l, arpc1b, ncf4, ncf2, ncf1, cybb, cyba, c1qb, c1qc, pik3cg, pik3ca, pik3cd, pik3cb, pik3r2, pik3c3, pik3c2a, pik3r6b, pik3r3b

Compounds: Oxygen, PIP2, PIP3

Diagram labels: Oxidative burst; Vesicle; Microglia
Notes on components:
- si:ch73-380l3.3 {P}: Siglece interacts with Ptpn6 according to BioGRID
References:
- Zhang B et al. (2013) Integrated systems approach identifies genetic nodes and networks in late-onset Alzheimer's disease. Cell. PMID 23622250